L-cysteine biosynthesis in Streptoalloteichus hindustanus

Class: Amino-acid biosynthesis. Proteins placed by automatic annotation (unreviewed entries).

Sub-pathway: L-cysteine from L-homocysteine and L-serine
Step 1 of 2: cystathionine beta-synthase (EC 4.2.1.22). Genes: SAMN05444320_11014 (A0A1M5KQQ4)
  L-homocysteine + L-serine = L,L-cystathionine + H2O [RHEA:10112]
